Organism: Oryza brachyantha
Source: MapMan bin assignment (PLAZA 5.0)

Genes assigned to this bin (2):
- OB03G11780
- LOC102703274 (protein FIZZY-RELATED 3)

MapMan bin: Cell cycle organisation > mitosis and meiosis > metaphase to anaphase transition > Anaphase-Promoting Complex/Cyclosome (APC/C)-dependent ubiquitination > activator protein (FZR)
Identifier: 13.3.3.1.3
Parent bin: Cell cycle organisation > mitosis and meiosis > metaphase to anaphase transition > Anaphase-Promoting Complex/Cyclosome (APC/C)-dependent ubiquitination
